Riboflavin metabolism in Salisaeta longa DSM 21114
Subsystem of EMBL GEMs Salisaeta longa DSM 21114, a genome-scale metabolic model of Salisaeta longa DSM 21114. It holds 3 reactions and 4 genes.
The model file names no subsystems; reactions are grouped by the subsystem or pathway that their identifiers have in BiGG, VMH, KEGG or MetaCyc, so a group may be only a fragment of its pathway.

- FMN + H2O => Phosphate + Riboflavin in the cytosol. ACP1 FMN (EC 3.1.3.2), encoded by WP_022835105.1.
- GTP + 3 H2O => Formate + 2 H+ + Diphosphate + 2 5 Diamino 6 hydroxy 4 5 phosphoribosylamino pyrimidine in the cytosol. GTP cyclohydrolase II, encoded by WP_022834956.1 or WP_022835660.1.
- H+ + H2O + 2 5 Diamino 6 hydroxy 4 5 phosphoribosylamino pyrimidine => 5-Amino-6-(5'-phosphoribosylamino)uracil + Ammonium in the cytosol. Diaminohydroxyphosphoribosylaminopyrimidine deaminase, encoded by WP_022835542.1.

Genes: WP_022835105.1, WP_022835542.1, WP_022834956.1, WP_022835660.1